# Tropane, piperidine and pyridine alkaloid biosynthesis - Bradyrhizobium zaerense LLZ17
KEGG pathway bral00960
Organism: Bradyrhizobium zaerense LLZ17
Projected from a reference pathway through KEGG orthologs, so not all of it need apply to this organism.
Only part of this genome's gene assignments is listed here.
Class: Metabolism > Biosynthesis of other secondary metabolites

Reactions:
* L-Phenylalanine <=> Phenylpyruvate. L-Phenylalanine + 2-Oxoglutarate <=> Phenylpyruvate + L-Glutamate (R00694, EC 2.6.1.9). Catalysed by histidinol-phosphate aminotransferase: hisC (AB8Z38_17215), hisC (AB8Z38_27195).
